# Bacterial secretion system - Methylobacterium currus
KEGG pathway mee03070
Organism: Methylobacterium currus (Prokaryotes > Bacteria > Alphaproteobacteria > Methylobacterium)
Derived from the reference map by orthology, which does not show that the pathway is active here.
Class: Environmental Information Processing > Membrane transport

[Genes]
  DA075_05480: transporter [K12340]
  DA075_06680: channel protein TolC [K12340]
  DA075_21865: HlyD family type I secretion periplasmic adaptor subunit [K11003]
  DA075_28755: HlyD family type I secretion periplasmic adaptor subunit [K11003]
  DA075_21870: type I secretion system permease/ATPase [K11004]
  DA075_28750: peptidase domain-containing ABC transporter [K11004]
  gspD (DA075_05545): type II secretion system protein GspD [K02453]
  DA075_05525: type II secretion system F family protein [K02455]
  gspG (DA075_05550): type II secretion system protein GspG [K02456]
  DA075_05565: prepilin-type N-terminal cleavage/methylation domain-containing protein [K02457]
  DA075_05570: general secretion pathway protein GspJ [K02459]
  DA075_05575: general secretion pathway protein GspK [K02460]
  DA075_05530: type II/IV secretion system protein [K02454; EC 7.4.2.8]
  secD (DA075_09445): protein translocase subunit SecD [K12257]
  secF (DA075_09440): protein translocase subunit SecF [K03074]
  DA075_13855: preprotein translocase subunit SecE [K03073]
  DA075_17820: preprotein translocase subunit SecG [K03075]
  DA075_14025: preprotein translocase subunit SecY [K03076]
  yajC (DA075_09450): preprotein translocase subunit YajC [K03210]
  DA075_05200: membrane protein insertase YidC [K03217]
  DA075_13090: prepilin peptidase [K03070; EC 7.4.2.8]
  DA075_23355: preprotein translocase subunit SecA [K03070; EC 7.4.2.8]
  DA075_10600: signal recognition particle-docking protein FtsY [K03110]
  DA075_12540: protein-export chaperone SecB [K03071]
  DA075_29890: signal recognition particle protein [K03106; EC 3.6.5.4]
  tatB (DA075_09510): twin-arginine translocase subunit TatB [K03117]
  tatC (DA075_09515): twin-arginine translocase subunit TatC [K03118]
